RNA biosynthesis > RNA polymerase II-dependent transcription > transcription initiation > TFIIa basal transcription factor heterodimer
Trifolium pratense, MapMan bin assignment (PLAZA 5.0)

Identifier: 15.3.3.1
Parent bin: RNA biosynthesis > RNA polymerase II-dependent transcription > transcription initiation
Child terms with annotated genes: RNA biosynthesis > RNA polymerase II-dependent transcription > transcription initiation > TFIIa basal transcription factor heterodimer > large subunit (2); RNA biosynthesis > RNA polymerase II-dependent transcription > transcription initiation > TFIIa basal transcription factor heterodimer > small subunit (2)

RNA biosynthesis > RNA polymerase II-dependent transcription > transcription initiation > TFIIa basal transcription factor heterodimer > large subunit (2):
TPR.G27370, TPR.G6857

RNA biosynthesis > RNA polymerase II-dependent transcription > transcription initiation > TFIIa basal transcription factor heterodimer > small subunit (2):
- TPR.G15622
- TPR.G38776
